Organism: Eutrema salsugineum. Proteins placed by automatic annotation (unreviewed entries).

Sub-pathway: (S)-allantoin from urate
Step 1 of 3: factor independent urate hydroxylase (EC 1.7.3.3). Genes: EUTSA_v10021194mg (V4LYA2)
  urate + O2 + H2O = 5-hydroxyisourate + H2O2 [RHEA:21368]

Pathway: urate degradation (purine metabolism) in Eutrema salsugineum.
